Oxidative phosphorylation in Ferrovum myxofaciens

Class: Energy metabolism. Proteins placed by automatic annotation (unreviewed entries).

Other members. Genes: FEMY_09400 (A0A8F3E067)
